Organism: Sequoiadendron giganteum
Source: MapMan bin assignment (PLAZA 5.0)

MSH4-MSH5 Holliday junction stabilizing heterodimer (1):
SEGI_16076

Transverse filament protein of synaptonemal complex (2):
SEGI_27299, SEGI_13289

Accessory protein (1):
SEGI_29467

Pachytene checkpoint protein (1):
SEGI_21694

Accessory protein (1):
SEGI_00597

MapMan bin: Cell cycle organisation > mitosis and meiosis > meiotic recombination > meiotic crossover > class I interference-sensitive crossover pathway
Identifier: 13.3.5.5.1
Parent bin: Cell cycle organisation > mitosis and meiosis > meiotic recombination > meiotic crossover
Child terms with annotated genes: Cell cycle organisation > mitosis and meiosis > meiotic recombination > meiotic crossover > class I interference-sensitive crossover pathway > MSH4-MSH5 Holliday junction stabilizing heterodimer (1); Cell cycle organisation > mitosis and meiosis > meiotic recombination > meiotic crossover > class I interference-sensitive crossover pathway > transverse filament protein of synaptonemal complex (ZYP1/ZIP1) (2); Cell cycle organisation > mitosis and meiosis > meiotic recombination > meiotic crossover > class I interference-sensitive crossover pathway > accessory protein (SPO22/ZIP4) (1); Cell cycle organisation > mitosis and meiosis > meiotic recombination > meiotic crossover > class I interference-sensitive crossover pathway > pachytene checkpoint protein (PCH2/CRC1) (1); Cell cycle organisation > mitosis and meiosis > meiotic recombination > meiotic crossover > class I interference-sensitive crossover pathway > accessory protein (HEI10/ZIP3) (1)
